# Rad51b
Organism: Rattus norvegicus (translated from human by orthology)
Evidence: text mining, prediction, high-throughput screens or automatic expansion of pathway diagrams; not curated as such by hand
Identifier: A0A8I5ZYE0

Text-mined or predicted regulation:
- A0A0G2JSI8 regulates transcription of Rad51b [HTRIdb, ReMap, DoRothEA confidence D; PMID 20610535]
- Myc (Myc proto-oncogene protein) induces transcription of Rad51b [ExTRI, ReMap, DoRothEA confidence D; PMID 20940401]
- Transcription factors without a cited paper, each regulates transcription of Rad51b: A0A0A0MY02, A0A0G2JXN7, A0A8I5ZMT2, A0A8I5ZW83, A0A8I6ADX8, A0A8I6AKC1, A0A8I6APA0, A6HB98, A6HID6, A6HIJ2, A6HJ62, A6HRJ3, A6HTZ6, A6IHA5, A6ILF7, A6IXY6, A6JDG0, A6JIQ4, A6JL60, A6JXS1, A6K0R2, A6K2T4, A6K4S7, A6K7B1, A6KC47, Arid3a, Arnt, Atf2, Atf3, Atf4, Atf7, B0BMU5, Batf, Bcl11a, Bmal1, Cdx2, Cebpb, Cebpd, Clock, Creb1, Crem, Cux1, Ebf1, Elf3, Eomes, Erg, Esrra, Etv1, Etv6, Fosl1, Fosl2, Foxm1, Foxo1, Gata1, Gata4, Gata6, Grhl2, Gtf2b, Hhex, Hmbox1, Hnf1b, Hnf4g, Ikzf1, Irf1, Irf3, Jund, Kdm5b, Klf6, Lef1, Lhx2, Lyl1, Mafb, Maff, Mafg, Max, Mef2a, Mef2c, Meis1, Meis2, Mnt, Myod1, Ncoa2, Ncoa3, Nfe2, Nfe2l2, Nfic, Nfya, Nfyb, Nme2, Nr1h2, Nr2f1, Nr2f2, Nr2f6, Nr3c1, Nr5a2, Onecut1, Otx2, Pax6, Pdx1, Pgr, Pknox1, Pou4f2, Prdm1, Prox1, Q6MG87, Rbpj, Rela, Runx2, Runx3, Rxra, Setdb1, Smad1, Smad3, Snai2, Sox11, Sox13, Tcf12, Tcf3, Tcf7, Tcf7l2, Tead4, Terf1, Terf2, Tp63, Twist1, Usf2, Yy1, Zeb2, Zfp658, Znf143, Znf24, Znf750 [ReMap, DoRothEA confidence D]; A0A8I5ZMQ8, A6IHU9, Epas1, Esr1, Ets1, Fos, Foxp1, Gata2, Gata3, Hnf4a, Mitf, Runx1, Spi1, Tal1, Tfap2c [PAZAR, ReMap, DoRothEA confidence B]; Egr1, Prdm14, Zfp263 [PAZAR, DoRothEA confidence D]; Ep300 [ENCODE-distal]; Jun [ARACNe-GTEx, ReMap, DoRothEA confidence C]; Pax5 [JASPAR, ReMap, DoRothEA confidence C]; Six5 [ENCODE-proximal]; Sp1 [ENCODE-proximal, ReMap, DoRothEA confidence D]